A KEGG organism pathway
Organism: Mycolicibacterium fallax (Prokaryotes > Bacteria > Actinomycetota > Mycolicibacterium)
Projected from a reference pathway through KEGG orthologs, so not all of it need apply to this organism.

[Reaction sequence 1]
Step 1: L-Aspartate => Iminoaspartate. L-Aspartate + Oxygen <=> Iminoaspartate + Hydrogen peroxide (R00481, EC 1.4.3.16). Catalysed by L-aspartate oxidase: nadB (MFAL_07060).
Step 2: Iminoaspartate => Quinolinate. Quinolinate + 2 H2O + Orthophosphate <=> Iminoaspartate + Glycerone phosphate (R04292, EC 2.5.1.72). Catalysed by quinolinate synthase: nadA (MFAL_07050).
Step 3: Quinolinate => Nicotinate D-ribonucleotide. Nicotinate D-ribonucleotide + Diphosphate + CO2 <=> Quinolinate + 5-Phospho-alpha-D-ribose 1-diphosphate (R03348, EC 2.4.2.19). Catalysed by nicotinate-nucleotide pyrophosphorylase (carboxylating): nadC (MFAL_07070).
Step 4: Nicotinate D-ribonucleotide <=> Deamino-NAD+. ATP + Nicotinate D-ribonucleotide <=> Diphosphate + Deamino-NAD+ (R03005, EC 2.7.7.1, 2.7.7.18). Catalysed by nicotinate-nucleotide adenylyltransferase: nadD (MFAL_14760); HTH-type transcriptional regulator, transcriptional repressor of NAD biosynthesis genes: nadR (MFAL_20120).
Step 5: Deamino-NAD+ => NAD+. ATP + Deamino-NAD+ + L-Glutamine + H2O <=> AMP + Diphosphate + NAD+ + L-Glutamate (R00257, EC 6.3.5.1). Catalysed by NAD+ synthase (glutamine-hydrolysing): nadE (MFAL_14830).

[Further reactions]
* Succinate semialdehyde => Succinate. Succinate semialdehyde + NAD+ + H2O <=> Succinate + NADH + H+ (R00713, EC 1.2.1.16). Catalysed by succinate-semialdehyde dehydrogenase / glutarate-semialdehyde dehydrogenase: MFAL_36440.
* Succinate semialdehyde => Succinate. Succinate semialdehyde + NADP+ + H2O <=> Succinate + NADPH + H+ (R00714, EC 1.2.1.16, 1.2.1.79). Catalysed by succinate-semialdehyde dehydrogenase / glutarate-semialdehyde dehydrogenase: MFAL_36440.
* Nicotinate D-ribonucleotide <=> Nicotinate. Nicotinate D-ribonucleotide + Diphosphate + ADP + Orthophosphate <=> Nicotinate + 5-Phospho-alpha-D-ribose 1-diphosphate + ATP + H2O + H+ (R01724, EC 6.3.4.21). Catalysed by nicotinate phosphoribosyltransferase: pncB (MFAL_00490).
* Nicotinate D-ribonucleoside <=> Nicotinate. Nicotinate D-ribonucleoside + Orthophosphate <=> Nicotinate + alpha-D-Ribose 1-phosphate + H+ (R02295, EC 2.4.2.1). Catalysed by purine-nucleoside phosphorylase: punA (MFAL_19580).
* Deamino-NAD+ => Nicotinate D-ribonucleotide. Deamino-NAD+ + H2O <=> AMP + Nicotinate D-ribonucleotide (R03004, EC 3.6.1.22, 3.6.1.9). Catalysed by NAD+ diphosphatase: nudC (MFAL_18510); nucleoside triphosphate diphosphatase: mazG (MFAL_37300).
* Nicotinamide => Nicotinate. Nicotinamide + H2O <=> Nicotinate + Ammonia (R01268, EC 3.5.1.19). Catalysed by nicotinamidase/pyrazinamidase: pncA (MFAL_11200).
* NAD+ => Nicotinamide D-ribonucleotide. NAD+ + H2O <=> AMP + Nicotinamide D-ribonucleotide (R00103, EC 3.6.1.22, 3.6.1.9). Catalysed by NAD+ diphosphatase: nudC; nucleoside triphosphate diphosphatase: mazG.
* Nicotinamide D-ribonucleotide <=> NAD+. ATP + Nicotinamide D-ribonucleotide <=> Diphosphate + NAD+ (R00137, EC 2.7.7.1, 2.7.7.18). Catalysed by nicotinate-nucleotide adenylyltransferase: nadD; HTH-type transcriptional regulator, transcriptional repressor of NAD biosynthesis genes: nadR.
* NAD+ => NADP+. ATP + NAD+ <=> ADP + NADP+ (R00104, EC 2.7.1.23). Catalysed by NAD+ kinase: ppnK (MFAL_10370).
* NAD+ => Nicotinamide. NAD+ + Histone N6-acetyl-L-lysine + H2O <=> Nicotinamide + Histone-L-lysine + O-Acetyl-ADP-ribose + H+ (R10633, EC 2.3.1.286). Catalysed by NAD-dependent protein deacetylase/lipoamidase: cobB_2 (MFAL_38230).
* NAD+ => Nicotinamide. NAD+ + Protein N6-acetyl-L-lysine + H2O <=> Nicotinamide + Protein lysine + O-Acetyl-ADP-ribose + H+ (R10634, EC 2.3.1.286). Catalysed by NAD-dependent protein deacetylase/lipoamidase: cobB_2.
* NAD+ <=> NADP+. NADPH + NAD+ + H+ <=> NADP+ + NADH + H+ (R13176, EC 7.1.1.1). Catalysed by proton-translocating NAD(P)+ transhydrogenase subunit alpha: pntA (MFAL_25410); proton-translocating NAD(P)+ transhydrogenase subunit beta: pntB (MFAL_25420).
* Nicotinamide-beta-riboside <=> Nicotinamide. Nicotinamide-beta-riboside + Orthophosphate <=> Nicotinamide + alpha-D-Ribose 1-phosphate (R02294, EC 2.4.2.1). Catalysed by purine-nucleoside phosphorylase: punA.
* Nicotinamide-beta-riboside => Nicotinamide D-ribonucleotide. ATP + Nicotinamide-beta-riboside <=> ADP + Nicotinamide D-ribonucleotide (R02324, EC 2.7.1.22). Catalysed by HTH-type transcriptional regulator, transcriptional repressor of NAD biosynthesis genes: nadR.

The pathway described above: Nicotinate and nicotinamide metabolism - Mycolicibacterium fallax
KEGG pathway mfx00760
Class: Metabolism > Metabolism of cofactors and vitamins

[Modules complete in this genome]
* NAD biosynthesis, aspartate => quinolinate => NAD (M00115)
